EMBL GEMs Comamonas granuli NBRC 101663: Methionine Metabolism
Organism: Comamonas granuli NBRC 101663
17 reactions and 15 genes.
The model file names no subsystems; reactions are grouped by the subsystem or pathway that their identifiers have in BiGG, VMH, KEGG or MetaCyc, so a group may be only a fragment of its pathway.

1. Homoserine O trans acetylase, EC 2.3.1.31
   Acetyl-CoA + L-Homoserine <=> CoA + O Acetyl L homoserine  (cytosol)
   Genes: WP_042428986.1 or (WP_042422159.1 and WP_042422161.1)

2. O acetylhomoserine  thiol  lyase, EC 2.5.1.49
   Hydrogen sulfide + O Acetyl L homoserine => Acetate + H+ + L-Homocysteine  (cytosol)
   Genes: WP_042422875.1 or WP_042428986.1

3. Adenosylhomocysteinase, EC 3.3.1.1
   S-Adenosyl-L-homocysteine + H2O <=> Adenosine + L-Homocysteine  (cytosol)
   Genes: WP_042424806.1

4. Methionine synthase, EC 2.1.1.13
   5-Methyltetrahydrofolate + L-Homocysteine => H+ + L-Methionine + 5,6,7,8-Tetrahydrofolate  (cytosol)
   Genes: WP_084690518.1

5. Methionine adenosyltransferase, EC 2.5.1.6
   ATP + H2O + L-Methionine => S-Adenosyl-L-methionine + Phosphate + Diphosphate  (cytosol)
   Genes: WP_042421256.1

6. Cytosine 5 methyltransferase, EC 2.1.1.37
   S-Adenosyl-L-methionine + Cytosine <=> S-Adenosyl-L-homocysteine + H+ + 5-Methylcytosine  (cytosol)

7. S-adenosylhomocysteine nucleosidase, EC 3.2.2.9
   S-Adenosyl-L-homocysteine + H2O => Adenine + S-Ribosyl-L-homocysteine  (cytosol)
   Genes: WP_042425617.1

8. Methionine g lyase, EC 4.4.1.11
   H2O + L-Methionine => 2-Oxobutanoate + Ammonium + Methanethiol  (cytosol)
   Genes: WP_042426626.1

9. Methionine oxidation (spontaneous)
   Hydrogen peroxide + L-Methionine => H2O + L-Methionine Sulfoxide  (cytosol)
   Genes: none (spontaneous)

10. L-methionine-S-oxide reductase, EC 1.8.4.14
   L-Methionine Sulfoxide + Reduced thioredoxin => H2O + L-Methionine + Oxidized thioredoxin  (cytosol)
   Genes: WP_042421543.1 or (WP_042421543.1 and WP_042424236.1) or (WP_042421543.1 and WP_042425645.1) or (WP_042423920.1 and WP_042424236.1) or (WP_042423920.1 and WP_042425645.1)

11. Methionine oxidation 2 (spontaneous)
   Hydrogen peroxide + L-Methionine => H2O + L-methionine-R-sulfoxide  (cytosol)
   Genes: none (spontaneous)

12. L-methionine-R-sulfoxide reductase, EC 1.8.4.14
   L-methionine-R-sulfoxide + Reduced thioredoxin => H2O + L-Methionine + Oxidized thioredoxin  (cytosol)
   Genes: WP_042421543.1 or (WP_042423451.1 and WP_042424236.1) or (WP_042423451.1 and WP_042425645.1)

13. METS, EC 2.1.1.13
   5-Methyltetrahydrofolate + L-Homocysteine => L-Methionine + 5,6,7,8-Tetrahydrofolate  (cytosol)
   Genes: WP_084690518.1

14. Homoserine O-succinyltransferase, EC 2.3.1.46
   L-Homoserine + Succinyl-CoA => CoA + O-Succinyl-L-homoserine  (cytosol)

15. O-succinylhomoserine lyase (L-cysteine), EC 2.5.1.48
   L-Cysteine + O-Succinyl-L-homoserine => L-Cystathionine + H+ + Succinate  (cytosol)
   Genes: WP_042428986.1

16. Cystathionine b-lyase, EC 4.4.1.8
   L-Cystathionine + H2O => L-Homocysteine + Ammonium + Pyruvate  (cytosol)
   Genes: WP_042428986.1 or WP_084690565.1

17. O-succinylhomoserine lyase (H2S), EC 2.5.1.48
   Hydrogen sulfide + O-Succinyl-L-homoserine => H+ + L-Homocysteine + Succinate  (cytosol)
   Genes: WP_042428986.1

Genes: WP_042424806.1, WP_042425617.1, WP_042422875.1, WP_042428986.1, WP_084690565.1, WP_042422159.1, WP_042422161.1, WP_042421256.1, WP_042426626.1, WP_084690518.1, WP_042421543.1, WP_042424236.1, WP_042425645.1, WP_042423920.1, WP_042423451.1